Selenocysteinyl-tRNA(Sec) biosynthesis in Sediminivirga luteola

Class: Aminoacyl-tRNA biosynthesis. Proteins placed by automatic annotation (unreviewed entries).

Sub-pathway: L-seryl-tRNA(Sec) from L-serine and tRNA(Sec)
Step 1 of 1: serine--tRNA ligase (EC 6.1.1.11). Genes: serS (GCM10011333_13980, A0A8J2TXM7)
  tRNA(Sec) + L-serine + ATP = L-seryl-tRNA(Sec) + AMP + diphosphate + H(+) [RHEA:42580]
  tRNA(Ser) + L-serine + ATP = L-seryl-tRNA(Ser) + AMP + diphosphate + H(+) [RHEA:12292]
